One subsystem of AGORA2 Clostridioides difficile ERR2221219, a genome-scale metabolic model of Clostridioides difficile ERR2221219, version 2.01: 9 reactions and 13 genes.

1. 4-amino-5-hydroxymethyl-2-methylpyrimidine synthetase
   5-amino-1-(5-phospho-D-ribosyl)imidazole + H2O -> 4-Amino-5-hydroxymethyl-2-methylpyrimidine + glycolaldehyde + 0.5 O2 + phosphate  (cytosol)
   Genes: ERR2221219.contigs.RAST.CDS.2425
   MetaNetX MNXR80464

2. hydroxymethylpyrimidine kinase (ATP), EC 2.7.1.49
   4-Amino-5-hydroxymethyl-2-methylpyrimidine + ATP -> 4-Amino-2-methyl-5-phosphomethylpyrimidine + ADP + H+  (cytosol)
   Genes: ERR2221219.contigs.RAST.CDS.2132
   MetaNetX MNXR2985

3. phosphomethylpyrimidine kinase, EC 2.7.4.7
   4-Amino-2-methyl-5-phosphomethylpyrimidine + ATP -> 2-Methyl-4-amino-5-hydroxymethylpyrimidine diphosphate + ADP  (cytosol)
   Genes: ERR2221219.contigs.RAST.CDS.2132
   MetaNetX MNXR69768

4. thiamine-phosphate diphosphorylase, EC 2.5.1.3
   2-Methyl-4-amino-5-hydroxymethylpyrimidine diphosphate + 4-Methyl-5-(2-phosphoethyl)-thiazole + H+ -> Diphosphate + Thiamin monophosphate  (cytosol)
   Genes: ERR2221219.contigs.RAST.CDS.2136 or ERR2221219.contigs.RAST.CDS.163
   MetaNetX MNXR55960

5. 4-amino-2-methyl-5-phosphomethylpyrimidine synthetase
   5-amino-1-(5-phospho-D-ribosyl)imidazole + H2O + NAD+ -> 4-Amino-2-methyl-5-phosphomethylpyrimidine + 2 Formate + 3 H+ + NADH  (cytosol)
   MetaNetX MNXR68362

6. thiazole phosphate synthesis
   ATP + L-cysteine + 1-deoxy-D-xylulose 5-phosphate + L-tyrosine -> 4-Hydroxy-benzyl alcohol + 4-Methyl-5-(2-phosphoethyl)-thiazole + L-alanine + AMP + CO2 + H2O + H+ + Diphosphate  (cytosol)
   Genes: unknown gene and (ERR2221219.contigs.RAST.CDS.1197 or ERR2221219.contigs.RAST.CDS.162 or ERR2221219.contigs.RAST.CDS.3389 or ERR2221219.contigs.RAST.CDS.1060) and unknown gene and ERR2221219.contigs.RAST.CDS.166 and ERR2221219.contigs.RAST.CDS.165 and unknown gene
   MetaNetX MNXR69971

7. Thiamin Pyrophosphokinase (Ec 2.7.6.2)
   ATP + Thiamin -> AMP + H+ + Thiamine diphosphate  (cytosol)
   Genes: ERR2221219.contigs.RAST.CDS.1826
   KEGG R00619; MetaNetX MNXR104886

8. thiaminase, EC 3.5.99.2
   H2O + Thiamin -> 4-Amino-5-hydroxymethyl-2-methylpyrimidine + 4-Methyl-5-(2-hydroxyethyl)-thiazole + H+  (cytosol)
   Genes: ERR2221219.contigs.RAST.CDS.2134
   MetaNetX MNXR5106

9. hydroxyethylthiazole kinase, EC 2.7.1.50
   4-Methyl-5-(2-hydroxyethyl)-thiazole + ATP -> 4-Methyl-5-(2-phosphoethyl)-thiazole + ADP + H+  (cytosol)
   Genes: ERR2221219.contigs.RAST.CDS.2133
   MetaNetX MNXR2946

Genes: ERR2221219.contigs.RAST.CDS.2425, ERR2221219.contigs.RAST.CDS.2133, ERR2221219.contigs.RAST.CDS.2132, ERR2221219.contigs.RAST.CDS.1197, ERR2221219.contigs.RAST.CDS.162, ERR2221219.contigs.RAST.CDS.3389, ERR2221219.contigs.RAST.CDS.1060, ERR2221219.contigs.RAST.CDS.166, ERR2221219.contigs.RAST.CDS.165, ERR2221219.contigs.RAST.CDS.1826, ERR2221219.contigs.RAST.CDS.2134, ERR2221219.contigs.RAST.CDS.2136, ERR2221219.contigs.RAST.CDS.163

Subsystem: Thiamine metabolism